Transport reactions in the metabolic network seed_Seed176299_3 of Agrobacterium fabrum (strain C58 / ATCC 33970) (Agrobacterium tumefaciens (strain C58)) (part 2 of 2)

- monosaccharide-transporting ATPase (rxn05549): ATP [cytoplasm] + 2-deoxy-D-ribose [extracellular region] + H2O [cytoplasm] => ADP [cytoplasm] + 2-deoxy-D-ribose [cytoplasm] + H(+) [cytoplasm] + phosphate [cytoplasm]. Genes: peg.4606 and peg.4607. EC 3.6.3.17
- maltohexaose transport via ABC system (rxn10174): alpha-maltohexaose [extracellular region] + ATP [cytoplasm] + H2O [cytoplasm] => ADP [cytoplasm] + alpha-maltohexaose [cytoplasm] + H(+) [cytoplasm] + phosphate [cytoplasm]. Genes: peg.3500 or peg.1762 or peg.1508 or peg.3021 or peg.3064 or peg.3381 or peg.3503 or peg.3382 or (peg.3383 and peg.3384) or peg.3502 or peg.3742 or peg.4966 or peg.4967
- ATP phosphohydrolase (disaccharide-importing) (rxn05608): alpha-maltotriose [extracellular region] + ATP [cytoplasm] + H2O [cytoplasm] => ADP [cytoplasm] + alpha-maltotriose [cytoplasm] + H(+) [cytoplasm] + phosphate [cytoplasm]. Genes: (peg.1508 and peg.3382 and peg.4967) or (peg.1508 and peg.3500 and peg.4967) or (peg.1508 and peg.3742 and peg.4967) or (peg.1762 and peg.3382 and peg.4967) or (peg.1762 and peg.3500 and peg.4967) or (peg.1762 and peg.3742 and peg.4967) or (peg.3021 and peg.3382 and peg.4967) or (peg.3021 and peg.3500 and peg.4967) or (peg.3021 and peg.3742 and peg.4967) or (peg.3064 and peg.3382 and peg.4967) or (peg.3064 and peg.3500 and peg.4967) or (peg.3064 and peg.3742 and peg.4967) or (peg.3381 and peg.3382 and peg.4967) or (peg.3381 and peg.3500 and peg.4967) or (peg.3381 and peg.3742 and peg.4967) or (peg.3382 and peg.3503 and peg.4967) or (peg.3500 and peg.3503 and peg.4967) or (peg.3503 and peg.3742 and peg.4967). EC 7.5.2.1
- arsenite transp or ter via unip or t (rxn05507): arsenite [extracellular region] <=> arsenite [cytoplasm]. Genes: peg.3994
- D-Glucose-ABC transport (rxn05147): D-glucose [extracellular region] + ATP [cytoplasm] + H2O [cytoplasm] => ADP [cytoplasm] + D-glucose [cytoplasm] + H(+) [cytoplasm] + phosphate [cytoplasm]. Genes: peg.3339. EC 3.6.3.17
- ATP phosphohydrolase (glycerol-3-phosphate-importing) (rxn05158): ATP [cytoplasm] + sn-glycerol 3-phosphate [extracellular region] + H2O [cytoplasm] => ADP [cytoplasm] + sn-glycerol 3-phosphate [cytoplasm] + H(+) [cytoplasm] + phosphate [cytoplasm]. Genes: peg.846 or peg.4898 or peg.758 or peg.3146 or peg.3006 or peg.3132 or peg.3007 or peg.3008 or peg.3009 or peg.3147 or (peg.3148 and peg.3149) or (peg.3210 and peg.3211 and peg.3212) or peg.4746 or peg.4928 or (peg.759 and peg.760 and peg.780) or peg.844. EC 3.6.3.20, 7.6.2.j
- nonpolar-amino-acid-transporting ATPase (rxn05179): L-isoleucine [extracellular region] + ATP [cytoplasm] + H2O [cytoplasm] => ADP [cytoplasm] + L-isoleucine [cytoplasm] + H(+) [cytoplasm] + phosphate [cytoplasm]. Genes: peg.4266 or peg.2361 or peg.3622 or (peg.4268 and peg.4269) or peg.5183 or (peg.5186 and peg.5187) or (peg.2547 and peg.2548 and peg.2549 and peg.2550). EC 3.6.3.22
- Gly-Leu ABC transporters (rxn12849): glycyl-L-leucine [extracellular region] + ATP [cytoplasm] + H2O [cytoplasm] => ADP [cytoplasm] + glycyl-L-leucine [cytoplasm] + H(+) [cytoplasm] + phosphate [cytoplasm]. Genes: 41 alternative complexes formed from peg.3367, peg.4124, peg.2826, peg.3247, peg.3599, peg.2832, peg.4347, peg.4737, peg.3248, peg.3790, peg.4463, peg.3788, peg.3830, peg.3246, peg.2438, peg.2439, peg.2440, peg.2441, peg.2498, peg.2499, peg.2821, peg.2822, peg.2833, peg.2834, peg.2953, peg.2955, peg.2956, peg.2959, peg.3611, peg.3612, peg.3613, peg.3614, peg.3615, peg.3729, peg.3768, peg.3769, peg.3791, peg.3831, peg.3832, peg.3833, peg.4123, peg.4125, peg.4126, peg.4127, peg.4131, peg.4132, peg.4275, peg.4346, peg.4934, peg.4935, peg.5279, peg.5345, peg.5346, peg.955, peg.956
- L-methionine S-oxide transport via ABC system (rxn05613): L-methionine S-oxide [extracellular region] + ATP [cytoplasm] + H2O [cytoplasm] => ADP [cytoplasm] + L-methionine S-oxide [cytoplasm] + H(+) [cytoplasm] + phosphate [cytoplasm]. Genes: peg.2694 or (peg.4238 and peg.4239 and peg.4240)
- ferrichrome transport via ABC system (rxn05188): ATP [cytoplasm] + ferrichrome [extracellular region] + H2O [cytoplasm] => ADP [cytoplasm] + ferrichrome [cytoplasm] + H(+) [cytoplasm] + phosphate [cytoplasm]. Genes: peg.3440 and peg.3441 and peg.3442
- TRANS-RXNAVI-26732.ce.brachyexp.CPD-3609_CPD-3609 (rxn05170): D-maltose [extracellular region] + ATP [cytoplasm] + H2O [cytoplasm] => ADP [cytoplasm] + D-maltose [cytoplasm] + H(+) [cytoplasm] + phosphate [cytoplasm]. Genes: peg.1762 or peg.1508 or peg.3021 or peg.3064 or peg.3339 or peg.3381 or (peg.3382 and peg.4967) or (peg.3500 and peg.4967) or peg.3503 or (peg.3742 and peg.4967). EC 3.6.3.18, 3.6.3.19
- nonpolar-amino-acid-transporting ATPase (rxn05161): L-leucine [extracellular region] + ATP [cytoplasm] + H2O [cytoplasm] => ADP [cytoplasm] + L-leucine [cytoplasm] + H(+) [cytoplasm] + phosphate [cytoplasm]. Genes: peg.4266 or peg.2208 or peg.2361 or (peg.2545 and peg.2547 and peg.2548 and peg.2549 and peg.2550) or peg.3622 or (peg.4268 and peg.4269) or peg.5183 or (peg.5186 and peg.5187). EC 3.6.3.22
- Fe(III)dicitrate-ABC transport (rxn05189): Fe(III)dicitrate [extracellular region] + ATP [cytoplasm] + H2O [cytoplasm] => ADP [cytoplasm] + Fe(III)dicitrate [cytoplasm] + H(+) [cytoplasm] + phosphate [cytoplasm]. Genes: (peg.3610 and peg.4316) or (peg.3676 and peg.4316) or (peg.4316 and peg.4318). EC 3.6.3.34, 7.2.2.r
- ATP phosphohydrolase (polar-amino-acid-importing) (rxn05152): L-aspartate [extracellular region] + ATP [cytoplasm] + H2O [cytoplasm] => ADP [cytoplasm] + L-aspartate [cytoplasm] + H(+) [cytoplasm] + phosphate [cytoplasm]. Genes: (peg.3345 and peg.3809 and peg.3855) or (peg.3346 and peg.3809 and peg.3855). EC 3.6.3.21
- cytochrome oxidase bd (menaquinol-8: 2 protons) (rxn10806): 4 H(+) (translocated) [cytoplasm] + 2 menaquinol-8 [cytoplasm] + O2 [cytoplasm] => 4 H(+) (translocated) [extracellular region] + 2 menaquinone-8 [cytoplasm] + 2 H2O [cytoplasm]. Genes: peg.908 or peg.909 or peg.1875 or (peg.3555 and peg.3556) or (peg.906 and peg.907) or (peg.94 and peg.95)
- oligopeptide-transporting ATPase (rxn05533): L-alanyl-L-aspartate [extracellular region] + ATP [cytoplasm] + H2O [cytoplasm] => ADP [cytoplasm] + L-alanyl-L-aspartate [cytoplasm] + H(+) [cytoplasm] + phosphate [cytoplasm]. Genes: 41 alternative complexes formed from peg.3367, peg.4124, peg.2826, peg.3247, peg.3599, peg.2832, peg.4347, peg.4737, peg.3248, peg.3790, peg.4463, peg.3788, peg.3830, peg.3246, peg.2438, peg.2439, peg.2440, peg.2441, peg.2498, peg.2499, peg.2821, peg.2822, peg.2833, peg.2834, peg.2953, peg.2955, peg.2956, peg.2959, peg.3611, peg.3612, peg.3613, peg.3614, peg.3615, peg.3729, peg.3768, peg.3769, peg.3791, peg.3831, peg.3832, peg.3833, peg.4123, peg.4125, peg.4126, peg.4127, peg.4131, peg.4132, peg.4275, peg.4346, peg.4934, peg.4935, peg.5279, peg.5345, peg.5346, peg.955, peg.956. EC 3.6.3.23
- oligopeptide-transporting ATPase (rxn05535): ATP [cytoplasm] + glycyl-L-methionine [extracellular region] + H2O [cytoplasm] => ADP [cytoplasm] + glycyl-L-methionine [cytoplasm] + H(+) [cytoplasm] + phosphate [cytoplasm]. Genes: 41 alternative complexes formed from peg.3367, peg.4124, peg.2826, peg.3247, peg.3599, peg.2832, peg.4347, peg.4737, peg.3248, peg.3790, peg.4463, peg.3788, peg.3830, peg.3246, peg.2438, peg.2439, peg.2440, peg.2441, peg.2498, peg.2499, peg.2821, peg.2822, peg.2833, peg.2834, peg.2953, peg.2955, peg.2956, peg.2959, peg.3611, peg.3612, peg.3613, peg.3614, peg.3615, peg.3729, peg.3768, peg.3769, peg.3791, peg.3831, peg.3832, peg.3833, peg.4123, peg.4125, peg.4126, peg.4127, peg.4131, peg.4132, peg.4275, peg.4346, peg.4934, peg.4935, peg.5279, peg.5345, peg.5346, peg.955, peg.956. EC 3.6.3.23
- oligopeptide-transporting ATPase (rxn05540): ATP [cytoplasm] + L-alanyl-L-glutamine [extracellular region] + H2O [cytoplasm] => ADP [cytoplasm] + L-alanyl-L-glutamine [cytoplasm] + H(+) [cytoplasm] + phosphate [cytoplasm]. Genes: 41 alternative complexes formed from peg.3367, peg.4124, peg.2826, peg.3247, peg.3599, peg.2832, peg.4347, peg.4737, peg.3248, peg.3790, peg.4463, peg.3788, peg.3830, peg.3246, peg.2438, peg.2439, peg.2440, peg.2441, peg.2498, peg.2499, peg.2821, peg.2822, peg.2833, peg.2834, peg.2953, peg.2955, peg.2956, peg.2959, peg.3611, peg.3612, peg.3613, peg.3614, peg.3615, peg.3729, peg.3768, peg.3769, peg.3791, peg.3831, peg.3832, peg.3833, peg.4123, peg.4125, peg.4126, peg.4127, peg.4131, peg.4132, peg.4275, peg.4346, peg.4934, peg.4935, peg.5279, peg.5345, peg.5346, peg.955, peg.956. EC 3.6.3.23
- oligopeptide-transporting ATPase (rxn05542): L-alanylglycine [extracellular region] + ATP [cytoplasm] + H2O [cytoplasm] => ADP [cytoplasm] + L-alanylglycine [cytoplasm] + H(+) [cytoplasm] + phosphate [cytoplasm]. Genes: 41 alternative complexes formed from peg.3367, peg.4124, peg.2826, peg.3247, peg.3599, peg.2832, peg.4347, peg.4737, peg.3248, peg.3790, peg.4463, peg.3788, peg.3830, peg.3246, peg.2438, peg.2439, peg.2440, peg.2441, peg.2498, peg.2499, peg.2821, peg.2822, peg.2833, peg.2834, peg.2953, peg.2955, peg.2956, peg.2959, peg.3611, peg.3612, peg.3613, peg.3614, peg.3615, peg.3729, peg.3768, peg.3769, peg.3791, peg.3831, peg.3832, peg.3833, peg.4123, peg.4125, peg.4126, peg.4127, peg.4131, peg.4132, peg.4275, peg.4346, peg.4934, peg.4935, peg.5279, peg.5345, peg.5346, peg.955, peg.956. EC 3.6.3.23
- oligopeptide-transporting ATPase (rxn05547): ATP [cytoplasm] + glycyl-L-glutamine [extracellular region] + H2O [cytoplasm] => ADP [cytoplasm] + glycyl-L-glutamine [cytoplasm] + H(+) [cytoplasm] + phosphate [cytoplasm]. Genes: 41 alternative complexes formed from peg.3367, peg.4124, peg.2826, peg.3247, peg.3599, peg.2832, peg.4347, peg.4737, peg.3248, peg.3790, peg.4463, peg.3788, peg.3830, peg.3246, peg.2438, peg.2439, peg.2440, peg.2441, peg.2498, peg.2499, peg.2821, peg.2822, peg.2833, peg.2834, peg.2953, peg.2955, peg.2956, peg.2959, peg.3611, peg.3612, peg.3613, peg.3614, peg.3615, peg.3729, peg.3768, peg.3769, peg.3791, peg.3831, peg.3832, peg.3833, peg.4123, peg.4125, peg.4126, peg.4127, peg.4131, peg.4132, peg.4275, peg.4346, peg.4934, peg.4935, peg.5279, peg.5345, peg.5346, peg.955, peg.956. EC 3.6.3.23
- (rxn10121): 2 H(+) (translocated) [extracellular region] + nitrite [cytoplasm] + menaquinone-8 [cytoplasm] + H2O [cytoplasm] <=> 2 H(+) (translocated) [cytoplasm] + menaquinol-8 [cytoplasm] + nitrate [cytoplasm]. Genes: peg.3218 or peg.3216 or peg.4100
- Arsenate transporter (rxn05506): arsenate [cytoplasm] => arsenate [extracellular region]. Genes: peg.3994
- calcium transport in/out via proton antiporter (rxn05514): H(+) (translocated) [extracellular region] + Ca(2+) [cytoplasm] <=> H(+) (translocated) [cytoplasm] + Ca(2+) [extracellular region]. Genes: peg.51
- Cadmium-translocating P-type ATPase (rxn05516): ATP [cytoplasm] + Cd(2+) [cytoplasm] + H2O [cytoplasm] => ADP [cytoplasm] + H(+) [cytoplasm] + Cd(2+) [extracellular region] + phosphate [cytoplasm]. Genes: peg.1223 or peg.1359 or peg.2493. EC 7.2.2.21
- cadminum transport out via antiport (rxn05517): H(+) (translocated) [extracellular region] + Cd(2+) [cytoplasm] + K(+) [extracellular region] <=> H(+) (translocated) [cytoplasm] + Cd(2+) [extracellular region] + K(+) [cytoplasm]. Genes: peg.1285
- oligopeptide-transporting ATPase (rxn05539): L-cysteinylglycine [extracellular region] + ATP [cytoplasm] + H2O [cytoplasm] => ADP [cytoplasm] + L-cysteinylglycine [cytoplasm] + H(+) [cytoplasm] + phosphate [cytoplasm]. Genes: 41 alternative complexes formed from peg.3367, peg.4124, peg.2826, peg.3247, peg.3599, peg.2832, peg.4347, peg.4737, peg.3248, peg.3790, peg.4463, peg.3788, peg.3830, peg.3246, peg.2438, peg.2439, peg.2440, peg.2441, peg.2498, peg.2499, peg.2821, peg.2822, peg.2833, peg.2834, peg.2953, peg.2955, peg.2956, peg.2959, peg.3611, peg.3612, peg.3613, peg.3614, peg.3615, peg.3729, peg.3768, peg.3769, peg.3791, peg.3831, peg.3832, peg.3833, peg.4123, peg.4125, peg.4126, peg.4127, peg.4131, peg.4132, peg.4275, peg.4346, peg.4934, peg.4935, peg.5279, peg.5345, peg.5346, peg.955, peg.956. EC 3.6.3.23
- TRANS-RXN-139.ce (rxn10473): chloride [extracellular region] <=> chloride [cytoplasm]. Genes: peg.1194 or peg.1967
- CO2 transporter via diffusion (rxn05467): CO2 [extracellular region] <=> CO2 [cytoplasm]
- TRANS-RXNBWI-115534.ce.maizeexp.CO+2_CO+2 (rxn10474): Co(2+) [extracellular region] => Co(2+) [cytoplasm]. Genes: peg.1074
- Copper-transporting ATPase (rxn05528): ATP [cytoplasm] + Cu(2+) [cytoplasm] + H2O [cytoplasm] => ADP [cytoplasm] + H(+) [cytoplasm] + Cu(2+) [extracellular region] + phosphate [cytoplasm]. Genes: peg.1223 or peg.1359 or peg.2493 or peg.2580. EC 7.2.2.9
- Copper transport via ABC system (rxn10481): ATP [cytoplasm] + Cu(2+) [extracellular region] + H2O [cytoplasm] => ADP [cytoplasm] + H(+) [cytoplasm] + Cu(2+) [cytoplasm] + phosphate [cytoplasm]. Genes: peg.1223 or peg.1359 or peg.2493 or peg.2580. EC 3.6.3.4
- cytochrome oxidase bo3 (ubiquinol-8: 2.5 protons) (rxn10113): 5 H(+) (translocated) [cytoplasm] + 2 ubiquinol-8 [cytoplasm] + O2 [cytoplasm] => 5 H(+) (translocated) [extracellular region] + 2 ubiquinone-8 [cytoplasm] + 2 H2O [cytoplasm]. Genes: peg.908 or peg.909 or peg.1875 or (peg.3553 and peg.3554) or (peg.3555 and peg.3556) or (peg.906 and peg.907) or (peg.94 and peg.95)
- Dipeptide transport via ABC system (gly-glu) (rxn05534): ATP [cytoplasm] + Gly glu L [extracellular region] + H2O [cytoplasm] => ADP [cytoplasm] + H(+) [cytoplasm] + Gly glu L [cytoplasm] + phosphate [cytoplasm]. Genes: 41 alternative complexes formed from peg.3367, peg.4124, peg.2826, peg.3247, peg.3599, peg.2832, peg.4347, peg.4737, peg.3248, peg.3790, peg.4463, peg.3788, peg.3830, peg.3246, peg.2438, peg.2439, peg.2440, peg.2441, peg.2498, peg.2499, peg.2821, peg.2822, peg.2833, peg.2834, peg.2953, peg.2955, peg.2956, peg.2959, peg.3611, peg.3612, peg.3613, peg.3614, peg.3615, peg.3729, peg.3768, peg.3769, peg.3791, peg.3831, peg.3832, peg.3833, peg.4123, peg.4125, peg.4126, peg.4127, peg.4131, peg.4132, peg.4275, peg.4346, peg.4934, peg.4935, peg.5279, peg.5345, peg.5346, peg.955, peg.956
- Dipeptide transport via ABC system (met-ala) (rxn05536): ATP [cytoplasm] + Met L ala L [extracellular region] + H2O [cytoplasm] => ADP [cytoplasm] + H(+) [cytoplasm] + Met L ala L [cytoplasm] + phosphate [cytoplasm]. Genes: 41 alternative complexes formed from peg.3367, peg.4124, peg.2826, peg.3247, peg.3599, peg.2832, peg.4347, peg.4737, peg.3248, peg.3790, peg.4463, peg.3788, peg.3830, peg.3246, peg.2438, peg.2439, peg.2440, peg.2441, peg.2498, peg.2499, peg.2821, peg.2822, peg.2833, peg.2834, peg.2953, peg.2955, peg.2956, peg.2959, peg.3611, peg.3612, peg.3613, peg.3614, peg.3615, peg.3729, peg.3768, peg.3769, peg.3791, peg.3831, peg.3832, peg.3833, peg.4123, peg.4125, peg.4126, peg.4127, peg.4131, peg.4132, peg.4275, peg.4346, peg.4934, peg.4935, peg.5279, peg.5345, peg.5346, peg.955, peg.956
- Dipeptide transport via ABC system (gly-pro-L) (rxn05538): ATP [cytoplasm] + Gly pro L [extracellular region] + H2O [cytoplasm] => ADP [cytoplasm] + H(+) [cytoplasm] + Gly pro L [cytoplasm] + phosphate [cytoplasm]. Genes: 41 alternative complexes formed from peg.3367, peg.4124, peg.2826, peg.3247, peg.3599, peg.2832, peg.4347, peg.4737, peg.3248, peg.3790, peg.4463, peg.3788, peg.3830, peg.3246, peg.2438, peg.2439, peg.2440, peg.2441, peg.2498, peg.2499, peg.2821, peg.2822, peg.2833, peg.2834, peg.2953, peg.2955, peg.2956, peg.2959, peg.3611, peg.3612, peg.3613, peg.3614, peg.3615, peg.3729, peg.3768, peg.3769, peg.3791, peg.3831, peg.3832, peg.3833, peg.4123, peg.4125, peg.4126, peg.4127, peg.4131, peg.4132, peg.4275, peg.4346, peg.4934, peg.4935, peg.5279, peg.5345, peg.5346, peg.955, peg.956
- Dipeptide transport via ABC system (ala-glu) (rxn05541): ATP [cytoplasm] + Ala L glu L [extracellular region] + H2O [cytoplasm] => ADP [cytoplasm] + H(+) [cytoplasm] + Ala L glu L [cytoplasm] + phosphate [cytoplasm]. Genes: 41 alternative complexes formed from peg.3367, peg.4124, peg.2826, peg.3247, peg.3599, peg.2832, peg.4347, peg.4737, peg.3248, peg.3790, peg.4463, peg.3788, peg.3830, peg.3246, peg.2438, peg.2439, peg.2440, peg.2441, peg.2498, peg.2499, peg.2821, peg.2822, peg.2833, peg.2834, peg.2953, peg.2955, peg.2956, peg.2959, peg.3611, peg.3612, peg.3613, peg.3614, peg.3615, peg.3729, peg.3768, peg.3769, peg.3791, peg.3831, peg.3832, peg.3833, peg.4123, peg.4125, peg.4126, peg.4127, peg.4131, peg.4132, peg.4275, peg.4346, peg.4934, peg.4935, peg.5279, peg.5345, peg.5346, peg.955, peg.956
- Dipeptide transport via ABC system (ala-thr) (rxn05545): ATP [cytoplasm] + Ala L Thr L [extracellular region] + H2O [cytoplasm] => ADP [cytoplasm] + H(+) [cytoplasm] + Ala L Thr L [cytoplasm] + phosphate [cytoplasm]. Genes: 41 alternative complexes formed from peg.3367, peg.4124, peg.2826, peg.3247, peg.3599, peg.2832, peg.4347, peg.4737, peg.3248, peg.3790, peg.4463, peg.3788, peg.3830, peg.3246, peg.2438, peg.2439, peg.2440, peg.2441, peg.2498, peg.2499, peg.2821, peg.2822, peg.2833, peg.2834, peg.2953, peg.2955, peg.2956, peg.2959, peg.3611, peg.3612, peg.3613, peg.3614, peg.3615, peg.3729, peg.3768, peg.3769, peg.3791, peg.3831, peg.3832, peg.3833, peg.4123, peg.4125, peg.4126, peg.4127, peg.4131, peg.4132, peg.4275, peg.4346, peg.4934, peg.4935, peg.5279, peg.5345, peg.5346, peg.955, peg.956
- Dipeptide transport via ABC system (gly-asn) (rxn05546): ATP [cytoplasm] + Gly asn L [extracellular region] + H2O [cytoplasm] => ADP [cytoplasm] + H(+) [cytoplasm] + Gly asn L [cytoplasm] + phosphate [cytoplasm]. Genes: 41 alternative complexes formed from peg.3367, peg.4124, peg.2826, peg.3247, peg.3599, peg.2832, peg.4347, peg.4737, peg.3248, peg.3790, peg.4463, peg.3788, peg.3830, peg.3246, peg.2438, peg.2439, peg.2440, peg.2441, peg.2498, peg.2499, peg.2821, peg.2822, peg.2833, peg.2834, peg.2953, peg.2955, peg.2956, peg.2959, peg.3611, peg.3612, peg.3613, peg.3614, peg.3615, peg.3729, peg.3768, peg.3769, peg.3791, peg.3831, peg.3832, peg.3833, peg.4123, peg.4125, peg.4126, peg.4127, peg.4131, peg.4132, peg.4275, peg.4346, peg.4934, peg.4935, peg.5279, peg.5345, peg.5346, peg.955, peg.956
- ethanesulfonate transport via ABC system (rxn05552): ATP [cytoplasm] + ethane-1-sulfonate [extracellular region] + H2O [cytoplasm] => ADP [cytoplasm] + H(+) [cytoplasm] + ethane-1-sulfonate [cytoplasm] + phosphate [cytoplasm]. Genes: (peg.3652 and peg.3653 and peg.3654) or peg.5290 or peg.5291 or peg.5292
- TRANS-RXNBWI-115401.ce.maizeexp.OH_OH (rxn05319): H2O [cytoplasm] => H2O [extracellular region]
- iron (II) transport via ABC system (rxn05555): ATP [cytoplasm] + Fe(2+) [extracellular region] + H2O [cytoplasm] => ADP [cytoplasm] + Fe(2+) [cytoplasm] + H(+) [cytoplasm] + phosphate [cytoplasm]
- ATP phosphohydrolase (ferric-ion-transporting) (rxn05195): ATP [cytoplasm] + Fe(3+) [extracellular region] + H2O [cytoplasm] => ADP [cytoplasm] + Fe(3+) [cytoplasm] + H(+) [cytoplasm] + phosphate [cytoplasm]. EC 7.2.2.7
- iron (III) dicitrate transport via ABC system (rxn05557): 2 citrate [extracellular region] + ATP [cytoplasm] + Fe(3+) [extracellular region] + H2O [cytoplasm] => 2 citrate [cytoplasm] + ADP [cytoplasm] + Fe(3+) [cytoplasm] + H(+) [cytoplasm] + phosphate [cytoplasm]. Genes: peg.2310 or (peg.3609 and peg.3610) or (peg.3675 and peg.3676) or peg.4316 or (peg.4318 and peg.4319)
- Transport of dicarboxylates, extracellular (rxn05561): H(+) (translocated) [extracellular region] + fumarate [extracellular region] <=> H(+) (translocated) [cytoplasm] + fumarate [cytoplasm]. Genes: peg.4589 or peg.2033 or peg.3047 or peg.3074 or peg.3360 or peg.3398
